Pathway: Glycosphingolipid biosynthesis - lacto and neolacto series - Anguilla rostrata (American eel)
KEGG pathway arot00601
Organism: Anguilla rostrata (American eel) (Eukaryotes > Animals > Fishes > other Teleostei)
The steps and any description are KEGG's general ones. This genome's genes are matched to them by orthology.
Class: Metabolism > Glycan biosynthesis and metabolism

Reactions:
Lc3Cer => Lc4Cer. UDP-D-galactose + Lc3Cer <=> UDP + Lc4Cer (R06006, EC 2.4.1.86). Catalysed by beta-1,3-galactosyltransferase 1: 135240336, b3galt1b (135250780); beta-1,3-galactosyltransferase 2: 135258662.
Lc3Cer => Paragloboside. UDP-D-galactose + Lc3Cer <=> UDP + Paragloboside (R05977, EC 2.4.1.275, 2.4.1.-). Catalysed by beta-1,4-galactosyltransferase 1: 135255904, b4galt1l (135259462); beta-1,4-galactosyltransferase 2: b4galt2 (135258321); beta-1,4-galactosyltransferase 3: 135234800, b4galt3 (135237114), si:dkey-199f5.8 (135237588); beta-1,4-galactosyltransferase 4: b4galt4 (135262868).
Lc4Cer => 3'-isoLM1. CMP-N-acetylneuraminate + Lc4Cer <=> CMP + 3'-isoLM1 (R06153, EC 2.4.3.6). Catalysed by N-acetyllactosaminide alpha-2,3-sialyltransferase (sialyltransferase 6): st3gal3a (135252512), st3gal3b (135256386); beta-galactoside alpha-2,3-sialyltransferase (sialyltransferase 4C): st3gal4 (135236056), 135264004.
Paragloboside => nLc5Cer. UDP-N-acetyl-D-glucosamine + Paragloboside <=> UDP + nLc5Cer (R05975, EC 2.4.1.149). Catalysed by N-acetyllactosaminide beta-1,3-N-acetylglucosaminyltransferase: b3gnt2a (135244159), b3gnt2b (135244383), 135251578, si:dkey-175m17.6 (135263349).
nLc5Cer => nLc6Cer. UDP-D-galactose + nLc5Cer <=> UDP + nLc6Cer (R06033, EC 2.4.1.-). Catalysed by beta-1,4-galactosyltransferase 1: 135255904, b4galt1l; beta-1,4-galactosyltransferase 3: 135234800, b4galt3, si:dkey-199f5.8; beta-1,4-galactosyltransferase 4: b4galt4.
nLc6Cer => nLc7Cer. UDP-N-acetyl-D-glucosamine + nLc6Cer <=> UDP + nLc7Cer (R05974, EC 2.4.1.149). Catalysed by N-acetyllactosaminide beta-1,3-N-acetylglucosaminyltransferase: b3gnt2a, b3gnt2b, 135251578, si:dkey-175m17.6.
VI2Fuc-nLc6 => (Gal)3 (Glc)1 (GlcNAc)2 (LFuc)2 (Cer)1. GDP-L-fucose + VI2Fuc-nLc6 <=> GDP + G00081 (R06076, EC 2.4.1.152). Catalysed by 4-galactosyl-N-acetylglucosaminide 3-alpha-L-fucosyltransferase: fut9a (135253712), 135257340, 135257341.
(Gal)3 (Glc)1 (GlcNAc)2 (LFuc)2 (Cer)1 => Trifucosyl Lewis y. GDP-L-fucose + G00081 <=> GDP + Trifucosyl Lewis y (R06227, EC 2.4.1.152). Catalysed by 4-galactosyl-N-acetylglucosaminide 3-alpha-L-fucosyltransferase: fut9a, 135257340, 135257341.
nLc6Cer => V3Fuc-nLc6Cer. GDP-L-fucose + nLc6Cer <=> GDP + V3Fuc-nLc6Cer (R06038, EC 2.4.1.152). Catalysed by 4-galactosyl-N-acetylglucosaminide 3-alpha-L-fucosyltransferase: fut9a, 135257340, 135257341.
V3Fuc-nLc6Cer => V3Fuc,III3Fuc-nLc6Cer. GDP-L-fucose + V3Fuc-nLc6Cer <=> GDP + V3Fuc,III3Fuc-nLc6Cer (R06221, EC 2.4.1.152). Catalysed by 4-galactosyl-N-acetylglucosaminide 3-alpha-L-fucosyltransferase: fut9a, 135257340, 135257341.
nLc6Cer => III3Fuc-nLc6Cer. GDP-L-fucose + nLc6Cer <=> GDP + III3Fuc-nLc6Cer (R06230, EC 2.4.1.152). Catalysed by 4-galactosyl-N-acetylglucosaminide 3-alpha-L-fucosyltransferase: fut9a, 135257340, 135257341.
IV2Fuc-nLc4Cer => III3,IV2Fuc-nLc4Cer. GDP-L-fucose + IV2Fuc-nLc4Cer <=> GDP + III3,IV2Fuc-nLc4Cer (R06095, EC 2.4.1.152). Catalysed by 4-galactosyl-N-acetylglucosaminide 3-alpha-L-fucosyltransferase: fut9a, 135257340, 135257341.
Paragloboside => III3Fuc-nLc4Cer. GDP-L-fucose + Paragloboside <=> GDP + III3Fuc-nLc4Cer (R06025, EC 2.4.1.152). Catalysed by 4-galactosyl-N-acetylglucosaminide 3-alpha-L-fucosyltransferase: fut9a, 135257340, 135257341.
Sialyl-3-paragloboside => 3',8'-LD1. CMP-N-acetylneuraminate + Sialyl-3-paragloboside <=> CMP + 3',8'-LD1 (R06032, EC 2.4.3.8). Catalysed by alpha-N-acetylneuraminate alpha-2,8-sialyltransferase (sialyltransferase 8A): st8sia1 (135245979), 135258852.
nLc8Cer => (Gal)4 (Glc)1 (GlcNAc)3 (LFuc)1 (Cer)1. GDP-L-fucose + nLc8Cer <=> GDP + G00084 (R06039, EC 2.4.1.152). Catalysed by 4-galactosyl-N-acetylglucosaminide 3-alpha-L-fucosyltransferase: fut9a, 135257340, 135257341.
(Gal)4 (Glc)1 (GlcNAc)3 (LFuc)1 (Cer)1 => (Gal)4 (Glc)1 (GlcNAc)3 (LFuc)2 (Cer)1. GDP-L-fucose + G00084 <=> GDP + G00085 (R06222, EC 2.4.1.152). Catalysed by 4-galactosyl-N-acetylglucosaminide 3-alpha-L-fucosyltransferase: fut9a, 135257340, 135257341.
(Gal)4 (Glc)1 (GlcNAc)3 (LFuc)2 (Cer)1 => (Gal)4 (Glc)1 (GlcNAc)3 (LFuc)3 (Cer)1. GDP-L-fucose + G00085 <=> GDP + G00086 (R06224, EC 2.4.1.152). Catalysed by 4-galactosyl-N-acetylglucosaminide 3-alpha-L-fucosyltransferase: fut9a, 135257340, 135257341.

Modules complete in this genome:
Glycosphingolipid biosynthesis, neolacto-series, LacCer => nLc4Cer (M00071)
